Organism: Oryza longistaminata
Source: PlantRegMap
Method: promoter motif matches that lie in conserved elements or pass the FunTFBS conservation filter

Targets with a functional binding site (FunTFBS) (8):
KN539374.1_FG002, KN538972.1_FG008, KN538742.1_FG004, KN538766.1_FG011, KN538766.1_FG017, KN540126.1_FG001, KN538736.1_FG004, KN539936.1_FG008

Targets with a motif in a conserved element (42):
KN540214.1_FG002, KN539546.1_FG007, KN540473.1_FG005, KN538774.1_FG015, KN539768.1_FG003, KN539187.1_FG007, KN542009.1_FG001, KN539557.1_FG003, KN539241.1_FG012, KN538922.1_FG017, KN538764.1_FG002, KN539759.1_FG002, KN539718.1_FG001, KN540151.1_FG001, KN539328.1_FG006, KN538720.1_FG014, KN540216.1_FG001, KN538842.1_FG015, KN538896.1_FG020, KN539706.1_FG003, KN538775.1_FG045, KN539120.1_FG005, KN539885.1_FG009, KN539559.1_FG006, KN538756.1_FG068,
KN538922.1_FG001, KN538869.1_FG030, KN539393.1_FG002, KN540193.1_FG005, KN538697.1_FG076, KN540158.1_FG002, KN539567.1_FG002, KN541358.1_FG002, KN539005.1_FG013, KN540841.1_FG001, KN539974.1_FG009, KN539209.1_FG006, KN539204.1_FG002, KN538983.1_FG004, KN539080.1_FG008, KN538725.1_FG006, KN539415.1_FG007

Regulon: KN539600.1_FG003 targets
